A KEGG organism pathway
Organism: Acuticoccus sp. I52.16.1 (Prokaryotes > Bacteria > Alphaproteobacteria > Acuticoccus)
Derived from the reference map by orthology, which does not show that the pathway is active here.

Reaction sequence 1
Step 1: L-Glutamate => gamma-L-Glutamyl-L-cysteine. ATP + L-Glutamate + L-Cysteine <=> ADP + Orthophosphate + gamma-L-Glutamyl-L-cysteine (R00894, EC 6.3.2.2). Catalysed by glutamate---cysteine ligase: MRB58_05430.
Step 2: gamma-L-Glutamyl-L-cysteine => Glutathione. ATP + gamma-L-Glutamyl-L-cysteine + Glycine <=> ADP + Orthophosphate + Glutathione (R00497, EC 6.3.2.3). Catalysed by glutathione synthase: gshB (MRB58_09625).

Further reactions
  5-Oxoproline => L-Glutamate. ATP + 5-Oxoproline + 2 H2O <=> ADP + Orthophosphate + L-Glutamate (R00251, EC 3.5.2.9). Catalysed by 5-oxoprolinase (ATP-hydrolysing) subunit A: MRB58_04545, MRB58_07000.
  NADPH + Glutathione disulfide => NADP+ + Glutathione. 2 Glutathione + NADP+ <=> Glutathione disulfide + NADPH + H+ (R00115, EC 1.8.1.7). Catalysed by glutathione reductase (NADPH): gor (MRB58_17640).
  Glutathione => Glutathione disulfide. Hydrogen peroxide + 2 Glutathione <=> Glutathione disulfide + 2 H2O (R00274, EC 1.11.1.9). Catalysed by glutathione peroxidase: MRB58_00870.
  Glutathione => Cys-Gly + L-Glutamate. Glutathione + H2O <=> Cys-Gly + L-Glutamate (R00494, EC 3.4.19.13). Catalysed by gamma-glutamyltranspeptidase / glutathione hydrolase: ggt (MRB58_13360), ggt (MRB58_13820), MRB58_15685, MRB58_22530, MRB58_23690.
  Cys-Gly => Glycine + L-Cysteine. Cys-Gly + H2O <=> L-Cysteine + Glycine (R00899, EC 3.4.11.1, 3.4.11.2). Catalysed by leucyl aminopeptidase: MRB58_01600, MRB58_03565; aminopeptidase N: pepN (MRB58_20930).
  Glutathione + L-Amino acid => (5-L-Glutamyl)-L-amino acid + Cys-Gly. Glutathione + L-Amino acid <=> Cys-Gly + (5-L-Glutamyl)-L-amino acid (R01262, EC 2.3.2.2). Catalysed by gamma-glutamyltranspeptidase / glutathione hydrolase: ggt, MRB58_15685, MRB58_22530, MRB58_23690.
  RX + Glutathione => R-S-Glutathione. RX + Glutathione <=> Halide + R-S-Glutathione (R03522, EC 2.5.1.18). Catalysed by glutathione S-transferase: MRB58_05030, MRB58_05485, MRB58_13405, MRB58_14350, MRB58_15540, MRB58_19035, MRB58_20180.
  R-S-Glutathione => R-S-Cysteinylglycine + L-Glutamate. R-S-Glutathione + H2O <=> R-S-Cysteinylglycine + L-Glutamate (R03916, EC 2.3.2.2). Catalysed by gamma-glutamyltranspeptidase / glutathione hydrolase: ggt, MRB58_15685, MRB58_22530, MRB58_23690.
  R-S-Cysteinylglycine => S-Substituted L-cysteine + Glycine. R-S-Cysteinylglycine + H2O <=> S-Substituted L-cysteine + Glycine (R04951, EC 3.4.11.1, 3.4.11.2). Catalysed by leucyl aminopeptidase: MRB58_01600, MRB58_03565; aminopeptidase N: pepN.
  Glutathione <=> Cys-Gly + 5-Oxoproline (R11861, EC 4.3.2.7). Catalysed by glutathione-specific gamma-glutamylcyclotransferase: MRB58_03810, MRB58_07730, MRB58_20785.
  Glutathione => Glutathione disulfide. 2 Glutathione + ROOH <=> Glutathione disulfide + H2O + ROH (R12578, EC 1.11.1.27). Catalysed by glutaredoxin/glutathione-dependent peroxiredoxin: MRB58_16095.
  NADP+ => NADPH. Isocitrate + NADP+ <=> 2-Oxoglutarate + CO2 + NADPH + H+ (R00267, EC 1.1.1.42). Catalysed by isocitrate dehydrogenase: MRB58_02685.
  L-Ornithine => Putrescine. L-Ornithine <=> Putrescine + CO2 (R00670, EC 4.1.1.17). Catalysed by ornithine decarboxylase: MRB58_01940.
  Putrescine => Spermidine. S-Adenosylmethioninamine + Putrescine <=> 5'-Methylthioadenosine + Spermidine (R01920, EC 2.5.1.16). Catalysed by spermidine synthase: speE (MRB58_01110).
  Cadaverine => Aminopropylcadaverine. S-Adenosylmethioninamine + Cadaverine <=> 5'-Methylthioadenosine + Aminopropylcadaverine (R08359, EC 2.5.1.16). Catalysed by spermidine synthase: speE.

This pathway is Glutathione metabolism - Acuticoccus sp. I52.16.1.
KEGG pathway acut00480
Class: Metabolism > Metabolism of other amino acids

Modules complete in this genome
  Glutathione biosynthesis, glutamate => glutathione (M00118)
